Regulon: Carubv10023580m.g targets (part 1 of 4)
Species: Capsella rubella
Database: PlantRegMap
Method: promoter scan with the factor's binding motif, no further support

Genes with the motif in their promoter (5022):
Carubv10000012m.g, Carubv10000017m.g, Carubv10000020m.g, Carubv10000021m.g, Carubv10000025m.g, Carubv10000026m.g, Carubv10000028m.g, Carubv10000029m.g, Carubv10000036m.g, Carubv10000040m.g, Carubv10000043m.g, Carubv10000046m.g, Carubv10000047m.g, Carubv10000056m.g, Carubv10000059m.g, Carubv10000065m.g, Carubv10000066m.g, Carubv10000072m.g, Carubv10000079m.g, Carubv10000080m.g, Carubv10000084m.g, Carubv10000085m.g, Carubv10000092m.g, Carubv10000094m.g, Carubv10000096m.g,
Carubv10000097m.g, Carubv10000099m.g, Carubv10000107m.g, Carubv10000115m.g, Carubv10000122m.g, Carubv10000128m.g, Carubv10000141m.g, Carubv10000146m.g, Carubv10000149m.g, Carubv10000155m.g, Carubv10000160m.g, Carubv10000164m.g, Carubv10000168m.g, Carubv10000172m.g, Carubv10000177m.g, Carubv10000186m.g, Carubv10000188m.g, Carubv10000191m.g, Carubv10000200m.g, Carubv10000205m.g, Carubv10000211m.g, Carubv10000220m.g, Carubv10000221m.g, Carubv10000224m.g, Carubv10000228m.g,
Carubv10000237m.g, Carubv10000247m.g, Carubv10000254m.g, Carubv10000256m.g, Carubv10000261m.g, Carubv10000279m.g, Carubv10000282m.g, Carubv10000287m.g, Carubv10000297m.g, Carubv10000299m.g, Carubv10000300m.g, Carubv10000301m.g, Carubv10000302m.g, Carubv10000311m.g, Carubv10000318m.g, Carubv10000329m.g, Carubv10000341m.g, Carubv10000342m.g, Carubv10000344m.g, Carubv10000349m.g, Carubv10000354m.g, Carubv10000361m.g, Carubv10000368m.g, Carubv10000372m.g, Carubv10000379m.g,
Carubv10000380m.g, Carubv10000389m.g, Carubv10000391m.g, Carubv10000397m.g, Carubv10000400m.g, Carubv10000414m.g, Carubv10000415m.g, Carubv10000416m.g, Carubv10000418m.g, Carubv10000422m.g, Carubv10000438m.g, Carubv10000442m.g, Carubv10000446m.g, Carubv10000457m.g, Carubv10000460m.g, Carubv10000461m.g, Carubv10000464m.g, Carubv10000465m.g, Carubv10000466m.g, Carubv10000469m.g, Carubv10000470m.g, Carubv10000472m.g, Carubv10000478m.g, Carubv10000482m.g, Carubv10000484m.g,
Carubv10000485m.g, Carubv10000486m.g, Carubv10000490m.g, Carubv10000503m.g, Carubv10000505m.g, Carubv10000508m.g, Carubv10000513m.g, Carubv10000520m.g, Carubv10000522m.g, Carubv10000528m.g, Carubv10000530m.g, Carubv10000532m.g, Carubv10000538m.g, Carubv10000542m.g, Carubv10000547m.g, Carubv10000548m.g, Carubv10000549m.g, Carubv10000551m.g, Carubv10000565m.g, Carubv10000566m.g, Carubv10000570m.g, Carubv10000573m.g, Carubv10000583m.g, Carubv10000585m.g, Carubv10000586m.g,
Carubv10000589m.g, Carubv10000590m.g, Carubv10000597m.g, Carubv10000601m.g, Carubv10000607m.g, Carubv10000609m.g, Carubv10000615m.g, Carubv10000620m.g, Carubv10000621m.g, Carubv10000634m.g, Carubv10000640m.g, Carubv10000646m.g, Carubv10000654m.g, Carubv10000659m.g, Carubv10000660m.g, Carubv10000661m.g, Carubv10000672m.g, Carubv10000674m.g, Carubv10000680m.g, Carubv10000683m.g, Carubv10000686m.g, Carubv10000688m.g, Carubv10000690m.g, Carubv10000697m.g, Carubv10000699m.g,
Carubv10000700m.g, Carubv10000703m.g, Carubv10000708m.g, Carubv10000716m.g, Carubv10000725m.g, Carubv10000727m.g, Carubv10000732m.g, Carubv10000735m.g, Carubv10000736m.g, Carubv10000741m.g, Carubv10000745m.g, Carubv10000750m.g, Carubv10000755m.g, Carubv10000759m.g, Carubv10000764m.g, Carubv10000785m.g, Carubv10000792m.g, Carubv10000799m.g, Carubv10000801m.g, Carubv10000808m.g, Carubv10000812m.g, Carubv10000814m.g, Carubv10000832m.g, Carubv10000837m.g, Carubv10000841m.g,
Carubv10000846m.g, Carubv10000855m.g, Carubv10000868m.g, Carubv10000872m.g, Carubv10000873m.g, Carubv10000884m.g, Carubv10000899m.g, Carubv10000908m.g, Carubv10000916m.g, Carubv10000921m.g, Carubv10000928m.g, Carubv10000929m.g, Carubv10000932m.g, Carubv10000937m.g, Carubv10000954m.g, Carubv10000965m.g, Carubv10000966m.g, Carubv10000974m.g, Carubv10000978m.g, Carubv10000984m.g, Carubv10000988m.g, Carubv10000998m.g, Carubv10001025m.g, Carubv10001030m.g, Carubv10001042m.g,
Carubv10001043m.g, Carubv10001048m.g, Carubv10001054m.g, Carubv10001055m.g, Carubv10001060m.g, Carubv10001061m.g, Carubv10001068m.g, Carubv10001069m.g, Carubv10001076m.g, Carubv10001077m.g, Carubv10001078m.g, Carubv10001097m.g, Carubv10001110m.g, Carubv10001122m.g, Carubv10001126m.g, Carubv10001128m.g, Carubv10001130m.g, Carubv10001133m.g, Carubv10001136m.g, Carubv10001139m.g, Carubv10001142m.g, Carubv10001144m.g, Carubv10001147m.g, Carubv10001157m.g, Carubv10001161m.g,
Carubv10001165m.g, Carubv10001170m.g, Carubv10001188m.g, Carubv10001197m.g, Carubv10001204m.g, Carubv10001207m.g, Carubv10001209m.g, Carubv10001210m.g, Carubv10001212m.g, Carubv10001217m.g, Carubv10001220m.g, Carubv10001223m.g, Carubv10001224m.g, Carubv10001240m.g, Carubv10001246m.g, Carubv10001247m.g, Carubv10001250m.g, Carubv10001251m.g, Carubv10001253m.g, Carubv10001257m.g, Carubv10001261m.g, Carubv10001271m.g, Carubv10001280m.g, Carubv10001291m.g, Carubv10001292m.g,
Carubv10001308m.g, Carubv10001312m.g, Carubv10001315m.g, Carubv10001321m.g, Carubv10001324m.g, Carubv10001331m.g, Carubv10001336m.g, Carubv10001340m.g, Carubv10001348m.g, Carubv10001353m.g, Carubv10001357m.g, Carubv10001359m.g, Carubv10001372m.g, Carubv10001373m.g, Carubv10001377m.g, Carubv10001394m.g, Carubv10001403m.g, Carubv10001406m.g, Carubv10001413m.g, Carubv10001422m.g, Carubv10001438m.g, Carubv10001450m.g, Carubv10001456m.g, Carubv10001457m.g, Carubv10001462m.g,
Carubv10001466m.g, Carubv10001470m.g, Carubv10001496m.g, Carubv10001507m.g, Carubv10001513m.g, Carubv10001516m.g, Carubv10001518m.g, Carubv10001520m.g, Carubv10001521m.g, Carubv10001530m.g, Carubv10001531m.g, Carubv10001535m.g, Carubv10001536m.g, Carubv10001543m.g, Carubv10001546m.g, Carubv10001569m.g, Carubv10001570m.g, Carubv10001573m.g, Carubv10001580m.g, Carubv10001582m.g, Carubv10001583m.g, Carubv10001591m.g, Carubv10001596m.g, Carubv10001604m.g, Carubv10001611m.g,
Carubv10001612m.g, Carubv10001622m.g, Carubv10001624m.g, Carubv10001632m.g, Carubv10001635m.g, Carubv10001641m.g, Carubv10001643m.g, Carubv10001652m.g, Carubv10001655m.g, Carubv10001662m.g, Carubv10001665m.g, Carubv10001680m.g, Carubv10001682m.g, Carubv10001683m.g, Carubv10001689m.g, Carubv10001690m.g, Carubv10001699m.g, Carubv10001703m.g, Carubv10001711m.g, Carubv10001712m.g, Carubv10001715m.g, Carubv10001719m.g, Carubv10001729m.g, Carubv10001741m.g, Carubv10001749m.g,
Carubv10001764m.g, Carubv10001767m.g, Carubv10001770m.g, Carubv10001771m.g, Carubv10001785m.g, Carubv10001788m.g, Carubv10001798m.g, Carubv10001809m.g, Carubv10001811m.g, Carubv10001812m.g, Carubv10001813m.g, Carubv10001822m.g, Carubv10001824m.g, Carubv10001826m.g, Carubv10001835m.g, Carubv10001836m.g, Carubv10001842m.g, Carubv10001854m.g, Carubv10001856m.g, Carubv10001858m.g, Carubv10001859m.g, Carubv10001860m.g, Carubv10001862m.g, Carubv10001865m.g, Carubv10001866m.g,
Carubv10001885m.g, Carubv10001887m.g, Carubv10001889m.g, Carubv10001903m.g, Carubv10001904m.g, Carubv10001907m.g, Carubv10001908m.g, Carubv10001912m.g, Carubv10001914m.g, Carubv10001918m.g, Carubv10001920m.g, Carubv10001921m.g, Carubv10001922m.g, Carubv10001928m.g, Carubv10001934m.g, Carubv10001936m.g, Carubv10001948m.g, Carubv10001951m.g, Carubv10001956m.g, Carubv10001957m.g, Carubv10001973m.g, Carubv10001974m.g, Carubv10001975m.g, Carubv10001976m.g, Carubv10001989m.g,
Carubv10001993m.g, Carubv10002004m.g, Carubv10002005m.g, Carubv10002007m.g, Carubv10002009m.g, Carubv10002013m.g, Carubv10002015m.g, Carubv10002020m.g, Carubv10002025m.g, Carubv10002029m.g, Carubv10002045m.g, Carubv10002047m.g, Carubv10002062m.g, Carubv10002064m.g, Carubv10002070m.g, Carubv10002071m.g, Carubv10002078m.g, Carubv10002088m.g, Carubv10002098m.g, Carubv10002104m.g, Carubv10002106m.g, Carubv10002109m.g, Carubv10002114m.g, Carubv10002115m.g, Carubv10002126m.g,
Carubv10002130m.g, Carubv10002131m.g, Carubv10002133m.g, Carubv10002140m.g, Carubv10002147m.g, Carubv10002161m.g, Carubv10002163m.g, Carubv10002167m.g, Carubv10002171m.g, Carubv10002177m.g, Carubv10002178m.g, Carubv10002186m.g, Carubv10002192m.g, Carubv10002195m.g, Carubv10002197m.g, Carubv10002199m.g, Carubv10002227m.g, Carubv10002236m.g, Carubv10002250m.g, Carubv10002253m.g, Carubv10002269m.g, Carubv10002302m.g, Carubv10002305m.g, Carubv10002315m.g, Carubv10002316m.g,
Carubv10002320m.g, Carubv10002327m.g, Carubv10002330m.g, Carubv10002331m.g, Carubv10002338m.g, Carubv10002347m.g, Carubv10002353m.g, Carubv10002365m.g, Carubv10002378m.g, Carubv10002388m.g, Carubv10002389m.g, Carubv10002394m.g, Carubv10002395m.g, Carubv10002411m.g, Carubv10002417m.g, Carubv10002418m.g, Carubv10002419m.g, Carubv10002423m.g, Carubv10002439m.g, Carubv10002457m.g, Carubv10002475m.g, Carubv10002477m.g, Carubv10002489m.g, Carubv10002494m.g, Carubv10002515m.g,
Carubv10002516m.g, Carubv10002521m.g, Carubv10002527m.g, Carubv10002537m.g, Carubv10002555m.g, Carubv10002570m.g, Carubv10002580m.g, Carubv10002596m.g, Carubv10002601m.g, Carubv10002615m.g, Carubv10002618m.g, Carubv10002623m.g, Carubv10002626m.g, Carubv10002638m.g, Carubv10002640m.g, Carubv10002652m.g, Carubv10002659m.g, Carubv10002660m.g, Carubv10002663m.g, Carubv10002666m.g, Carubv10002675m.g, Carubv10002678m.g, Carubv10002682m.g, Carubv10002683m.g, Carubv10002712m.g,
Carubv10002722m.g, Carubv10002729m.g, Carubv10002730m.g, Carubv10002733m.g, Carubv10002743m.g, Carubv10002754m.g, Carubv10002758m.g, Carubv10002760m.g, Carubv10002761m.g, Carubv10002763m.g, Carubv10002767m.g, Carubv10002768m.g, Carubv10002770m.g, Carubv10002775m.g, Carubv10002776m.g, Carubv10002778m.g, Carubv10002780m.g, Carubv10002785m.g, Carubv10002787m.g, Carubv10002793m.g, Carubv10002797m.g, Carubv10002804m.g, Carubv10002807m.g, Carubv10002808m.g, Carubv10002817m.g,
Carubv10002823m.g, Carubv10002844m.g, Carubv10002851m.g, Carubv10002857m.g, Carubv10002858m.g, Carubv10002862m.g, Carubv10002866m.g, Carubv10002867m.g, Carubv10002890m.g, Carubv10002891m.g, Carubv10002896m.g, Carubv10002905m.g, Carubv10002924m.g, Carubv10002936m.g, Carubv10002939m.g, Carubv10002949m.g, Carubv10002953m.g, Carubv10002956m.g, Carubv10002964m.g, Carubv10002981m.g, Carubv10002982m.g, Carubv10002985m.g, Carubv10002986m.g, Carubv10002994m.g, Carubv10003011m.g,
Carubv10003013m.g, Carubv10003017m.g, Carubv10003024m.g, Carubv10003027m.g, Carubv10003033m.g, Carubv10003044m.g, Carubv10003045m.g, Carubv10003056m.g, Carubv10003061m.g, Carubv10003062m.g, Carubv10003065m.g, Carubv10003077m.g, Carubv10003086m.g, Carubv10003094m.g, Carubv10003113m.g, Carubv10003115m.g, Carubv10003118m.g, Carubv10003122m.g, Carubv10003124m.g, Carubv10003125m.g, Carubv10003140m.g, Carubv10003151m.g, Carubv10003153m.g, Carubv10003157m.g, Carubv10003164m.g,
Carubv10003169m.g, Carubv10003181m.g, Carubv10003184m.g, Carubv10003185m.g, Carubv10003204m.g, Carubv10003212m.g, Carubv10003217m.g, Carubv10003231m.g, Carubv10003233m.g, Carubv10003238m.g, Carubv10003239m.g, Carubv10003246m.g, Carubv10003252m.g, Carubv10003253m.g, Carubv10003257m.g, Carubv10003262m.g, Carubv10003264m.g, Carubv10003303m.g, Carubv10003305m.g, Carubv10003308m.g, Carubv10003322m.g, Carubv10003323m.g, Carubv10003327m.g, Carubv10003332m.g, Carubv10003343m.g,
Carubv10003345m.g, Carubv10003347m.g, Carubv10003348m.g, Carubv10003359m.g, Carubv10003363m.g, Carubv10003368m.g, Carubv10003370m.g, Carubv10003371m.g, Carubv10003375m.g, Carubv10003376m.g, Carubv10003378m.g, Carubv10003387m.g, Carubv10003392m.g, Carubv10003400m.g, Carubv10003408m.g, Carubv10003412m.g, Carubv10003415m.g, Carubv10003431m.g, Carubv10003439m.g, Carubv10003448m.g, Carubv10003455m.g, Carubv10003459m.g, Carubv10003460m.g, Carubv10003471m.g, Carubv10003474m.g,
Carubv10003478m.g, Carubv10003479m.g, Carubv10003486m.g, Carubv10003489m.g, Carubv10003490m.g, Carubv10003495m.g, Carubv10003497m.g, Carubv10003499m.g, Carubv10003501m.g, Carubv10003509m.g, Carubv10003515m.g, Carubv10003519m.g, Carubv10003525m.g, Carubv10003529m.g, Carubv10003530m.g, Carubv10003534m.g, Carubv10003540m.g, Carubv10003547m.g, Carubv10003558m.g, Carubv10003562m.g, Carubv10003567m.g, Carubv10003571m.g, Carubv10003578m.g, Carubv10003580m.g, Carubv10003581m.g,
Carubv10003584m.g, Carubv10003586m.g, Carubv10003592m.g, Carubv10003603m.g, Carubv10003612m.g, Carubv10003620m.g, Carubv10003621m.g, Carubv10003627m.g, Carubv10003629m.g, Carubv10003634m.g, Carubv10003635m.g, Carubv10003642m.g, Carubv10003648m.g, Carubv10003651m.g, Carubv10003652m.g, Carubv10003657m.g, Carubv10003659m.g, Carubv10003661m.g, Carubv10003664m.g, Carubv10003668m.g, Carubv10003687m.g, Carubv10003691m.g, Carubv10003693m.g, Carubv10003694m.g, Carubv10003705m.g,
Carubv10003706m.g, Carubv10003728m.g, Carubv10003738m.g, Carubv10003741m.g, Carubv10003744m.g, Carubv10003757m.g, Carubv10003762m.g, Carubv10003765m.g, Carubv10003767m.g, Carubv10003773m.g, Carubv10003776m.g, Carubv10003785m.g, Carubv10003789m.g, Carubv10003808m.g, Carubv10003811m.g, Carubv10003830m.g, Carubv10003831m.g, Carubv10003834m.g, Carubv10003845m.g, Carubv10003846m.g, Carubv10003847m.g, Carubv10003857m.g, Carubv10003862m.g, Carubv10003866m.g, Carubv10003869m.g,
Carubv10003898m.g, Carubv10003902m.g, Carubv10003918m.g, Carubv10003959m.g, Carubv10003966m.g, Carubv10003975m.g, Carubv10003977m.g, Carubv10003980m.g, Carubv10003981m.g, Carubv10003988m.g, Carubv10003992m.g, Carubv10003999m.g, Carubv10004004m.g, Carubv10004015m.g, Carubv10004019m.g, Carubv10004035m.g, Carubv10004038m.g, Carubv10004040m.g, Carubv10004050m.g, Carubv10004056m.g, Carubv10004059m.g, Carubv10004060m.g, Carubv10004062m.g, Carubv10004075m.g, Carubv10004083m.g,
Carubv10004084m.g, Carubv10004085m.g, Carubv10004087m.g, Carubv10004091m.g, Carubv10004096m.g, Carubv10004098m.g, Carubv10004104m.g, Carubv10004111m.g, Carubv10004128m.g, Carubv10004137m.g, Carubv10004138m.g, Carubv10004140m.g, Carubv10004141m.g, Carubv10004145m.g, Carubv10004163m.g, Carubv10004170m.g, Carubv10004175m.g, Carubv10004176m.g, Carubv10004179m.g, Carubv10004192m.g, Carubv10004194m.g, Carubv10004199m.g, Carubv10004206m.g, Carubv10004210m.g, Carubv10004212m.g,
Carubv10004216m.g, Carubv10004219m.g, Carubv10004223m.g, Carubv10004228m.g, Carubv10004230m.g, Carubv10004235m.g, Carubv10004237m.g, Carubv10004238m.g, Carubv10004240m.g, Carubv10004244m.g, Carubv10004246m.g, Carubv10004255m.g, Carubv10004258m.g, Carubv10004285m.g, Carubv10004290m.g, Carubv10004297m.g, Carubv10004302m.g, Carubv10004308m.g, Carubv10004312m.g, Carubv10004319m.g, Carubv10004329m.g, Carubv10004330m.g, Carubv10004339m.g, Carubv10004345m.g, Carubv10004349m.g,
Carubv10004355m.g, Carubv10004366m.g, Carubv10004367m.g, Carubv10004376m.g, Carubv10004390m.g, Carubv10004402m.g, Carubv10004407m.g, Carubv10004421m.g, Carubv10004433m.g, Carubv10004434m.g, Carubv10004435m.g, Carubv10004437m.g, Carubv10004449m.g, Carubv10004452m.g, Carubv10004458m.g, Carubv10004459m.g, Carubv10004463m.g, Carubv10004471m.g, Carubv10004472m.g, Carubv10004477m.g, Carubv10004478m.g, Carubv10004479m.g, Carubv10004488m.g, Carubv10004489m.g, Carubv10004491m.g,
Carubv10004500m.g, Carubv10004512m.g, Carubv10004518m.g, Carubv10004523m.g, Carubv10004528m.g, Carubv10004534m.g, Carubv10004535m.g, Carubv10004542m.g, Carubv10004544m.g, Carubv10004557m.g, Carubv10004561m.g, Carubv10004562m.g, Carubv10004573m.g, Carubv10004579m.g, Carubv10004587m.g, Carubv10004597m.g, Carubv10004606m.g, Carubv10004614m.g, Carubv10004616m.g, Carubv10004617m.g, Carubv10004628m.g, Carubv10004630m.g, Carubv10004644m.g, Carubv10004651m.g, Carubv10004652m.g,
Carubv10004667m.g, Carubv10004690m.g, Carubv10004698m.g, Carubv10004706m.g, Carubv10004709m.g, Carubv10004715m.g, Carubv10004718m.g, Carubv10004726m.g, Carubv10004727m.g, Carubv10004733m.g, Carubv10004734m.g, Carubv10004737m.g, Carubv10004746m.g, Carubv10004748m.g, Carubv10004749m.g, Carubv10004750m.g, Carubv10004752m.g, Carubv10004761m.g, Carubv10004762m.g, Carubv10004765m.g, Carubv10004771m.g, Carubv10004777m.g, Carubv10004779m.g, Carubv10004789m.g, Carubv10004790m.g,
Carubv10004794m.g, Carubv10004798m.g, Carubv10004800m.g, Carubv10004801m.g, Carubv10004804m.g, Carubv10004810m.g, Carubv10004813m.g, Carubv10004820m.g, Carubv10004823m.g, Carubv10004825m.g, Carubv10004827m.g, Carubv10004829m.g, Carubv10004832m.g, Carubv10004837m.g, Carubv10004843m.g, Carubv10004845m.g, Carubv10004849m.g, Carubv10004864m.g, Carubv10004868m.g, Carubv10004874m.g, Carubv10004877m.g, Carubv10004884m.g, Carubv10004890m.g, Carubv10004892m.g, Carubv10004894m.g,
Carubv10004898m.g, Carubv10004905m.g, Carubv10004908m.g, Carubv10004909m.g, Carubv10004910m.g, Carubv10004914m.g, Carubv10004929m.g, Carubv10004930m.g, Carubv10004938m.g, Carubv10004944m.g, Carubv10004945m.g, Carubv10004950m.g, Carubv10004952m.g, Carubv10004953m.g, Carubv10004955m.g, Carubv10004962m.g, Carubv10004969m.g, Carubv10004974m.g, Carubv10004983m.g, Carubv10004995m.g, Carubv10004999m.g, Carubv10005011m.g, Carubv10005013m.g, Carubv10005014m.g, Carubv10005017m.g,
Carubv10005018m.g, Carubv10005020m.g, Carubv10005023m.g, Carubv10005028m.g, Carubv10005034m.g, Carubv10005036m.g, Carubv10005042m.g, Carubv10005049m.g, Carubv10005050m.g, Carubv10005053m.g, Carubv10005055m.g, Carubv10005056m.g, Carubv10005062m.g, Carubv10005064m.g, Carubv10005069m.g, Carubv10005071m.g, Carubv10005072m.g, Carubv10005074m.g, Carubv10005085m.g, Carubv10005099m.g, Carubv10005107m.g, Carubv10005110m.g, Carubv10005113m.g, Carubv10005116m.g, Carubv10005124m.g,
Carubv10005128m.g, Carubv10005130m.g, Carubv10005132m.g, Carubv10005134m.g, Carubv10005138m.g, Carubv10005160m.g, Carubv10005164m.g, Carubv10005165m.g, Carubv10005169m.g, Carubv10005172m.g, Carubv10005175m.g, Carubv10005178m.g, Carubv10005180m.g, Carubv10005182m.g, Carubv10005183m.g, Carubv10005184m.g, Carubv10005198m.g, Carubv10005210m.g, Carubv10005212m.g, Carubv10005216m.g, Carubv10005221m.g, Carubv10005222m.g, Carubv10005231m.g, Carubv10005241m.g, Carubv10005243m.g,
Carubv10005276m.g, Carubv10005282m.g, Carubv10005293m.g, Carubv10005303m.g, Carubv10005309m.g, Carubv10005312m.g, Carubv10005323m.g, Carubv10005325m.g, Carubv10005328m.g, Carubv10005331m.g, Carubv10005334m.g, Carubv10005338m.g, Carubv10005349m.g, Carubv10005361m.g, Carubv10005371m.g, Carubv10005380m.g, Carubv10005382m.g, Carubv10005386m.g, Carubv10005401m.g, Carubv10005402m.g, Carubv10005405m.g, Carubv10005412m.g, Carubv10005417m.g, Carubv10005422m.g, Carubv10005426m.g,
Carubv10005430m.g, Carubv10005431m.g, Carubv10005434m.g, Carubv10005435m.g, Carubv10005442m.g, Carubv10005449m.g, Carubv10005456m.g, Carubv10005461m.g, Carubv10005466m.g, Carubv10005468m.g, Carubv10005475m.g, Carubv10005478m.g, Carubv10005484m.g, Carubv10005487m.g, Carubv10005489m.g, Carubv10005500m.g, Carubv10005503m.g, Carubv10005508m.g, Carubv10005513m.g, Carubv10005522m.g, Carubv10005524m.g, Carubv10005530m.g, Carubv10005537m.g, Carubv10005538m.g, Carubv10005541m.g,
Carubv10005546m.g, Carubv10005548m.g, Carubv10005555m.g, Carubv10005559m.g, Carubv10005564m.g, Carubv10005566m.g, Carubv10005577m.g, Carubv10005583m.g, Carubv10005592m.g, Carubv10005599m.g, Carubv10005601m.g, Carubv10005606m.g, Carubv10005610m.g, Carubv10005611m.g, Carubv10005616m.g, Carubv10005617m.g, Carubv10005621m.g, Carubv10005625m.g, Carubv10005646m.g, Carubv10005647m.g, Carubv10005648m.g, Carubv10005649m.g, Carubv10005658m.g, Carubv10005679m.g, Carubv10005683m.g,
Carubv10005687m.g, Carubv10005690m.g, Carubv10005699m.g, Carubv10005711m.g, Carubv10005716m.g, Carubv10005718m.g, Carubv10005719m.g, Carubv10005722m.g, Carubv10005728m.g, Carubv10005729m.g, Carubv10005738m.g, Carubv10005750m.g, Carubv10005762m.g, Carubv10005765m.g, Carubv10005768m.g, Carubv10005771m.g, Carubv10005781m.g, Carubv10005788m.g, Carubv10005796m.g, Carubv10005797m.g, Carubv10005798m.g, Carubv10005801m.g, Carubv10005802m.g, Carubv10005803m.g, Carubv10005807m.g,
Carubv10005810m.g, Carubv10005817m.g, Carubv10005828m.g, Carubv10005832m.g, Carubv10005834m.g, Carubv10005837m.g, Carubv10005843m.g, Carubv10005850m.g, Carubv10005859m.g, Carubv10005860m.g, Carubv10005878m.g, Carubv10005889m.g, Carubv10005897m.g, Carubv10005913m.g, Carubv10005914m.g, Carubv10005918m.g, Carubv10005920m.g, Carubv10005921m.g, Carubv10005924m.g, Carubv10005935m.g, Carubv10005937m.g, Carubv10005939m.g, Carubv10005954m.g, Carubv10005956m.g, Carubv10005958m.g,
Carubv10005963m.g, Carubv10005967m.g, Carubv10005978m.g, Carubv10005981m.g, Carubv10005983m.g, Carubv10005994m.g, Carubv10006002m.g, Carubv10006005m.g, Carubv10006006m.g, Carubv10006010m.g, Carubv10006012m.g, Carubv10006023m.g, Carubv10006026m.g, Carubv10006031m.g, Carubv10006038m.g, Carubv10006042m.g, Carubv10006056m.g, Carubv10006057m.g, Carubv10006066m.g, Carubv10006068m.g, Carubv10006069m.g, Carubv10006071m.g, Carubv10006072m.g, Carubv10006076m.g, Carubv10006079m.g,
Carubv10006084m.g, Carubv10006088m.g, Carubv10006099m.g, Carubv10006106m.g, Carubv10006132m.g, Carubv10006134m.g, Carubv10006136m.g, Carubv10006143m.g, Carubv10006172m.g, Carubv10006179m.g, Carubv10006180m.g, Carubv10006184m.g, Carubv10006186m.g, Carubv10006187m.g, Carubv10006190m.g, Carubv10006194m.g, Carubv10006195m.g, Carubv10006201m.g, Carubv10006216m.g, Carubv10006228m.g, Carubv10006231m.g, Carubv10006242m.g, Carubv10006249m.g, Carubv10006250m.g, Carubv10006256m.g,
Carubv10006259m.g, Carubv10006270m.g, Carubv10006278m.g, Carubv10006286m.g, Carubv10006288m.g, Carubv10006291m.g, Carubv10006294m.g, Carubv10006296m.g, Carubv10006300m.g, Carubv10006302m.g, Carubv10006303m.g, Carubv10006307m.g, Carubv10006308m.g, Carubv10006314m.g, Carubv10006317m.g, Carubv10006325m.g, Carubv10006326m.g, Carubv10006327m.g, Carubv10006330m.g, Carubv10006333m.g, Carubv10006337m.g, Carubv10006349m.g, Carubv10006350m.g, Carubv10006354m.g, Carubv10006355m.g,
Carubv10006364m.g, Carubv10006369m.g, Carubv10006400m.g, Carubv10006402m.g, Carubv10006415m.g, Carubv10006417m.g, Carubv10006421m.g, Carubv10006425m.g, Carubv10006434m.g, Carubv10006440m.g, Carubv10006451m.g, Carubv10006456m.g, Carubv10006461m.g, Carubv10006463m.g, Carubv10006475m.g, Carubv10006495m.g, Carubv10006503m.g, Carubv10006507m.g, Carubv10006508m.g, Carubv10006518m.g, Carubv10006523m.g, Carubv10006536m.g, Carubv10006544m.g, Carubv10006545m.g, Carubv10006556m.g,
Carubv10006559m.g, Carubv10006570m.g, Carubv10006573m.g, Carubv10006575m.g, Carubv10006581m.g, Carubv10006588m.g, Carubv10006598m.g, Carubv10006599m.g, Carubv10006600m.g, Carubv10006610m.g, Carubv10006613m.g, Carubv10006621m.g, Carubv10006622m.g, Carubv10006640m.g, Carubv10006645m.g, Carubv10006648m.g, Carubv10006649m.g, Carubv10006665m.g, Carubv10006666m.g, Carubv10006669m.g, Carubv10006671m.g, Carubv10006676m.g, Carubv10006677m.g, Carubv10006679m.g, Carubv10006680m.g,
Carubv10006694m.g, Carubv10006708m.g, Carubv10006711m.g, Carubv10006713m.g, Carubv10006721m.g, Carubv10006726m.g, Carubv10006728m.g, Carubv10006736m.g, Carubv10006739m.g, Carubv10006746m.g, Carubv10006747m.g, Carubv10006760m.g, Carubv10006762m.g, Carubv10006781m.g, Carubv10006795m.g, Carubv10006804m.g, Carubv10006806m.g, Carubv10006810m.g, Carubv10006819m.g, Carubv10006835m.g, Carubv10006836m.g, Carubv10006847m.g, Carubv10006849m.g, Carubv10006852m.g, Carubv10006862m.g,
Carubv10006868m.g, Carubv10006869m.g, Carubv10006876m.g, Carubv10006880m.g, Carubv10006882m.g, Carubv10006885m.g, Carubv10006890m.g, Carubv10006897m.g, Carubv10006902m.g, Carubv10006912m.g, Carubv10006914m.g, Carubv10006915m.g, Carubv10006919m.g, Carubv10006936m.g, Carubv10006939m.g, Carubv10006942m.g, Carubv10006952m.g, Carubv10006954m.g, Carubv10006959m.g, Carubv10006960m.g, Carubv10006963m.g, Carubv10006972m.g, Carubv10006975m.g, Carubv10006978m.g, Carubv10006983m.g,
Carubv10006987m.g, Carubv10006989m.g, Carubv10006998m.g, Carubv10007005m.g, Carubv10007008m.g, Carubv10007012m.g, Carubv10007015m.g, Carubv10007026m.g, Carubv10007028m.g, Carubv10007034m.g, Carubv10007043m.g, Carubv10007046m.g, Carubv10007052m.g, Carubv10007062m.g, Carubv10007070m.g, Carubv10007076m.g, Carubv10007079m.g, Carubv10007081m.g, Carubv10007083m.g, Carubv10007090m.g, Carubv10007091m.g, Carubv10007095m.g, Carubv10007099m.g, Carubv10007102m.g, Carubv10007108m.g,
Carubv10007124m.g, Carubv10007132m.g, Carubv10007133m.g, Carubv10007140m.g, Carubv10007141m.g, Carubv10007152m.g, Carubv10007162m.g, Carubv10007165m.g, Carubv10007167m.g, Carubv10007180m.g, Carubv10007188m.g, Carubv10007194m.g, Carubv10007203m.g, Carubv10007206m.g, Carubv10007211m.g, Carubv10007235m.g, Carubv10007266m.g, Carubv10007286m.g, Carubv10007288m.g, Carubv10007289m.g, Carubv10007292m.g, Carubv10007296m.g, Carubv10007297m.g, Carubv10007300m.g, Carubv10007307m.g
